Organism: Capsicum annuum
Source: MapMan bin assignment (PLAZA 5.0)

Peroxisomal long-chain acyl-CoA synthetase (2):
CAN.G1034.44, CAN.G907.25

Core beta-oxidation (12):
CAN.G119.4, CAN.G1280.7, CAN.G1774.13, CAN.G1989.3, CAN.G21.40, CAN.G243.8, CAN.G421.10, CAN.G484.46, CAN.G500.85, CAN.G725.4, CAN.G782.15, CAN.G823.1

Alternative beta-oxidation (2):
CAN.G401.3, CAN.G449.73

Alpha-oxidation (6):
CAN.G1129.28, CAN.G1129.27, CAN.G206.48, CAN.G206.50, CAN.G206.47, CAN.G206.49

Auxiliary activities (6):
CAN.G1052.1, CAN.G170.6, CAN.G206.147, CAN.G374.6, CAN.G680.30, CAN.G943.55

Glyoxylate cycle (13):
CAN.G484.55, CAN.G352.42, CAN.G337.137, CAN.G197.11, CAN.G352.43, CAN.G504.66, CAN.G80.45, CAN.G1481.12, CAN.G1740.6, CAN.G1740.7, CAN.G921.14, CAN.G486.13, CAN.G252.2

MapMan bin: Lipid metabolism > lipid degradation > fatty acid degradation
Identifier: 5.7.3
Parent bin: Lipid metabolism > lipid degradation
Child terms with annotated genes: Lipid metabolism > lipid degradation > fatty acid degradation > peroxisomal long-chain acyl-CoA synthetase (LACS6/7) (2); Lipid metabolism > lipid degradation > fatty acid degradation > core beta-oxidation (12); Lipid metabolism > lipid degradation > fatty acid degradation > alternative beta-oxidation (2); Lipid metabolism > lipid degradation > fatty acid degradation > alpha-oxidation (6); Lipid metabolism > lipid degradation > fatty acid degradation > auxiliary degradation activities (6); Lipid metabolism > lipid degradation > fatty acid degradation > glyoxylate cycle (13)
